Organism: Ceratophyllum demersum
Source: MapMan bin assignment (PLAZA 5.0)

Genes assigned to this bin (15):
CDE01G0091, CDE02G1854, CDE04G0486, CDE05G0515, CDE05G2417, CDE05G2466, CDE05G3341, CDE06G1233, CDE06G2692, CDE07G1138, CDE07G1275, CDE09G0339, CDE09G1217, CDE10G0232, CDE10G0542

MapMan bin: RNA biosynthesis > transcriptional regulation > Homeobox  transcription factor superfamily > transcription factor (WOX)
Identifier: 15.5.3.6
Parent bin: RNA biosynthesis > transcriptional regulation > Homeobox  transcription factor superfamily
